# Monobactam biosynthesis - Kwoniella pini
KEGG pathway kpin00261
Organism: Kwoniella pini (Eukaryotes > Fungi > Basidiomycetes > Tremellomycetes)
Genes are placed on KEGG's reference pathway by orthology. The organism may not use every step.
Class: Metabolism > Biosynthesis of other secondary metabolites

[Reactions]
- L-Aspartate => 4-Phospho-L-aspartate. ATP + L-Aspartate <=> ADP + 4-Phospho-L-aspartate (R00480, EC 2.7.2.4). Catalysed by aspartate kinase: I206_106050 (30173242).
- Sulfate => Adenylyl sulfate. ATP + Sulfate <=> Diphosphate + Adenylyl sulfate (R00529, EC 2.7.7.4). Catalysed by sulfate adenylyltransferase: I206_105956 (30173148).

[Other genes on the map]
- I206_104240 (30172551): (RefSeq) aspartate-semialdehyde dehydrogenase [K00133; EC 1.2.1.11]
